Exchange and demand reactions in Ochrovirga pacifica S85
Subsystem of EMBL GEMs Ochrovirga pacifica S85, a genome-scale metabolic model of Ochrovirga pacifica S85. It holds 133 reactions.

Boundary reactions, extracellular space, both ways: D-Glucose; H2O; H+; 2-Phosphoglycolate; L-Leucine; L-Alanine; Chloride; 5-Methylthio-D-ribose; L-Arabinose; L Arabinitol; Acetaldehyde; Acetate; Choline; Phosphate; Adenosine; Ammonium; D-Alanyl-D-alanine; L-Asparagine; D-Alanine; L-Serine; L-Arginine; Maltose; Amylose (n=300 repeat units, alpha-1,4-glc); D Arabinose; Fe3+; L-Lysine; Ornithine; Arsenite; Arsenate; Potassium; L-Proline; Cellobiose; Methanol; Butyrate (n-C4:0); Calcium; Catechol; Choline sulfate; Citrate; Magnesium; Mn2+; Co2+; Zinc; Succinate; Formate; Cold adapted KDO(2)-lipid (A); Oxalate; CO2; Cu2+; Cu+; O2; L-Glutamate; Cytidine; Deoxyadenosine; Deoxycytidine; Dimethyl sulfide; Dimethyl sulfoxide; Deoxyribose; Deoxyuridine; Phosphoethanolamine KDO(2)-lipid (A); D-Galacturonate; Ethanolamine; Ethanol; H2; Formaldehyde; Fe2+; Fe(III)hydroxamate; Fe(III)hydoxamate, unloaded; Enterochelin; L-Fucose; D-Glucose 1-phosphate; Sn-Glycero-3-phosphocholine; Glycerophosphoglycerol; Sn-Glycero-3-phospho-1-inositol; Glycerophosphoserine; Alpha-D-Galactose 1-phosphate; D-Galactose; D-Galactonate; Galactitol; Reduced glutathione; D-Glucuronate; Beta-1,3/1,4-glucan (Barley, n=6, Glc beta1->3,4 Glc); Beta-1,3/1,4-glucan (Barley, n=4, Glc beta1->3,4 Glc); Glycolate; Glycogen (n=1500 repeat units) (glc alpha 1,4/6 glc); Glycerol; Guanine; Hydrogen sulfide; 4-Hydroxyphenylacetate; Hypoxanthine; Isobutyrate; L-Isoleucine; Myo-Inositol; KDO(2)-lipid IV(A); Lactose; L-alanine-L-glutamate; L-Lactate; Laminaribiose; Laminarin (n=30 repeat units, beta -1,3 glc); Maltoheptaose; Mannotetraose; Melibiose; Undecaprenyl diphosphate; Nicotinate; Nitrite; Nitrate; Uridine; Undecaprenyl diphosphate galactose-rhamnose-mannose-abequose-acetyl; Propionate (n-C3:0); L-Prolinylglycine; Putrescine; Pyruvate; Sulfate; Urate; L-Valine; Spermidine; Urea; Salmochelin-S2-Fe-III; Salmochelin-SX; D-Sorbitol; Sulfite; Sulfur; Thymidine; Toluene; Undecaprenyl phosphate; Xylan (4 backbone units, 1 glcur side chain); Xylotriose; D-Xylose; Xylobiose.

Boundary reactions, cytosol, leaves the system: P-Cresol; 5'-deoxyribose; Heme O; Lipoate (protein bound); Siroheme.